Regulation of leaf development

Organism: Chenopodium quinoa
Source: Plant Reactome R-CQI-9627657; GO: leaf development (GO:0048366)

Inferred computationally, by protein orthology, from the curated rice pathway; names of forms and residue numbers follow that pathway's proteins.

Part of: Vegetative structure development
Child pathways:
- Trans-zeatin biosynthesis

Members (sub-pathways included) (2): LOC110720408, LOC110728199